One subsystem of Gut microbiome atlas model msp_1856, a genome-scale metabolic model of unclassified Anaeroplasmataceae (metagenomic species pangenome msp_1856): 3 reactions.
The model file names no subsystems; reactions are grouped by the subsystem or pathway that their identifiers have in BiGG, VMH, KEGG or MetaCyc, so a group may be only a fragment of its pathway.

1. N-Formylanthranilate amidohydrolase, EC 3.5.1.9
   H2O + Formylanthranilate <-> Formate + H+ + Anthranilate  (cytosol)

2. N-Formyl-L-kynurenine amidohydrolase, EC 3.5.1.9
   H2O + N-Formylkynurenine <-> Formate + H+ + L-Kynurenine  (cytosol)

3. Aryl-formylamine amidohydrolase, EC 3.5.1.9
   H2O + 5-Hydroxy-N-formylkynurenine <-> Formate + H+ + 5-Hydroxykynurenine  (cytosol)

Subsystem: Tryptophan metabolism